Glutathione biosynthesis in Sclerotinia trifoliorum

Class: Sulfur metabolism. Proteins placed by automatic annotation (unreviewed entries).

Sub-pathway: glutathione from L-cysteine and L-glutamate
Step 1 of 2: glutamate--cysteine ligase (EC 6.3.2.2). Genes: SCLTRI_LOCUS2322 (A0A8H2VQC9)
  L-cysteine + L-glutamate + ATP = gamma-L-glutamyl-L-cysteine + ADP + phosphate + H(+) [RHEA:13285]
Step 2 of 2: glutathione synthase (EC 6.3.2.3). Genes: SCLTRI_LOCUS7401 (A0A8H2W0T2)
  gamma-L-glutamyl-L-cysteine + glycine + ATP = glutathione + ADP + phosphate + H(+) [RHEA:13557]

Not placed at a step:
Other members. Genes: SCLTRI_LOCUS2400 (A0A8H2VQ85)
